Organism: Chara braunii
Source: MapMan bin assignment (PLAZA 5.0)

Genes assigned to this bin (6):
CBR_g20445, CBR_g24281, CBR_g29477, CBR_g37930, CBR_g48497, CBR_g70732

MapMan bin: Protein modification > phosphorylation > CAMK protein kinase superfamily > protein kinase (CDPK)
Identifier: 18.4.5.4
Parent bin: Protein modification > phosphorylation > CAMK protein kinase superfamily
